Target: Neurog2
Organism: Mus musculus (translated from human by orthology)
Identifier: P70447
Protein name: Neurogenin-2

Regulation collected from pathway and interaction resources:
1. Phosphorylation at Ser231 by Gsk3b [PhosphoSite]; Gsk3a [PhosphoSite]
2. Phosphorylation at Ser234 by Gsk3b [PhosphoSite]; Gsk3a [PhosphoSite]